Protein ubiquitination in Meyerozyma guilliermondii ATCC 6260

Class: Protein modification. Proteins placed by automatic annotation (unreviewed entries).

Other members. Genes: PGUG_00892 (A5DC87), PGUG_01039 (A5DCN4), PGUG_01244 (A5DD93), PGUG_01556 (A5DE55), PGUG_02180 (A5DFX9), PGUG_02380 (A5DGH9), PGUG_02392 (A5DGJ1), PGUG_02393 (A5DGJ2), PGUG_02394 (A5DGJ3), PGUG_02867 (A5DHW6), PGUG_02920 (A5DI19), PGUG_03114 (A5DIL3), PGUG_04167 (A5DLL6), PGUG_04230 (A5DLS9), PGUG_05567 (A5DQL6)
